Starch and sucrose metabolism - Rhodothermus marinus DSM 4252
KEGG pathway rmr00500
Organism: Rhodothermus marinus DSM 4252 (Prokaryotes > Bacteria > Rhodothermota > Rhodothermus)
The steps and any description are KEGG's general ones. This genome's genes are matched to them by orthology.
Class: Metabolism > Carbohydrate metabolism

## Glycogen biosynthesis, glucose-1P => glycogen/starch (module M00854, complete in this genome)
(1) D-Glucose 1-phosphate => UDP-glucose. Reaction R00289. No gene is listed for this step.
(2) UDP-glucose => Amylose. Reaction R00292. No gene is listed for this step.
(3) From the substrate of step 1: D-Glucose 1-phosphate => ADP-glucose. ATP + D-Glucose 1-phosphate <=> Diphosphate + ADP-glucose (R00948, EC 2.7.7.27). Catalysed by glucose-1-phosphate adenylyltransferase: Rmar_1981.
(4) ADP-glucose => Amylose. ADP-glucose + Amylose <=> ADP + Amylose (R02421, EC 2.4.1.21). Catalysed by starch synthase: Rmar_1982, Rmar_1684.
(5) Amylose <=> Starch (R02110, EC 2.4.1.18). Catalysed by 1,4-alpha-glucan branching enzyme: Rmar_1886.

## Further reactions
  Starch => Maltodextrin. Starch + n H2O <=> (n+1) Maltodextrin (R11261, EC 3.2.1.68). Catalysed by isoamylase: Rmar_1885.
  Starch => D-Glucose 1-phosphate. Starch + Orthophosphate <=> Amylose + D-Glucose 1-phosphate (R02111, EC 2.4.1.1). Catalysed by glycogen phosphorylase: Rmar_1810; 4-alpha-glucanotransferase: Rmar_1002.
  D-Glucose => D-Glucose 6-phosphate. ATP + D-Glucose <=> ADP + D-Glucose 6-phosphate (R00299, EC 2.7.1.2). Catalysed by glucokinase: Rmar_1690.
  alpha,alpha-Trehalose => D-Glucose. alpha,alpha-Trehalose + H2O <=> 2 D-Glucose (R00010, EC 3.2.1.28). Catalysed by alpha,alpha-trehalase: Rmar_0119.
  D-Glucose 6-phosphate <=> D-Fructose 6-phosphate (R00771, EC 5.3.1.9). Catalysed by glucose-6-phosphate isomerase: Rmar_0033; glucose/mannose-6-phosphate isomerase: Rmar_1238.
  UDP-glucose + D-Glucose 6-phosphate => alpha,alpha'-Trehalose 6-phosphate. UDP-glucose + alpha-D-Glucose 6-phosphate <=> UDP + alpha,alpha'-Trehalose 6-phosphate (R02737, EC 2.4.1.15). Catalysed by trehalose 6-phosphate synthase/phosphatase: Rmar_0980.
  alpha,alpha'-Trehalose 6-phosphate => alpha,alpha-Trehalose. alpha,alpha'-Trehalose 6-phosphate + H2O <=> alpha,alpha-Trehalose + Orthophosphate (R02778, EC 3.1.3.12). Catalysed by trehalose 6-phosphate phosphatase: Rmar_0981; trehalose 6-phosphate synthase/phosphatase: Rmar_0980.
  Cellobiose => D-Glucose. Cellobiose + H2O <=> 2 D-Glucose (R00306, EC 3.2.1.21). Catalysed by beta-glucosidase: Rmar_1080, Rmar_1081, Rmar_2069, Rmar_0536, Rmar_2616.
  Cellulose => Cellodextrin. Cellulose + H2O <=> Cellulose + Cellodextrin (R11307, EC 3.2.1.4). Catalysed by endoglucanase: Rmar_0025, Rmar_0076.
  Cellodextrin => Cellobiose + D-Glucose. Cellodextrin + (n-2) H2O <=> (n-2) D-Glucose + Cellobiose (R02887, EC 3.2.1.21). Catalysed by beta-glucosidase: Rmar_1080, Rmar_1081, Rmar_2069, Rmar_0536, Rmar_2616.
  Cellodextrin <=> Cellobiose (R11308, EC 3.2.1.4). Catalysed by endoglucanase: Rmar_0025, Rmar_0076.
  Starch <=> Dextrin + Maltose (R02112, EC 3.2.1.133). Catalysed by cyclomaltodextrinase / maltogenic alpha-amylase / neopullulanase: Rmar_0286.
  Maltose => D-Glucose. Maltose + H2O <=> 2 D-Glucose (R00028, EC 3.2.1.20). Catalysed by alpha-glucosidase: Rmar_0367, Rmar_1683, Rmar_0476.
  Maltose => D-Glucose + Amylose. Amylose + n D-Glucose <=> n Maltose (R05196, EC 2.4.1.25). Catalysed by 4-alpha-glucanotransferase: Rmar_1002.
  Cyclomaltodextrin => Maltodextrin. Cyclomaltodextrin + H2O <=> Maltodextrin (R03122, EC 3.2.1.54). Catalysed by cyclomaltodextrinase / maltogenic alpha-amylase / neopullulanase: Rmar_0286.
  Maltodextrin => Maltose. Maltodextrin + H2O <=> Maltose (R11262, EC 3.2.1.133). Catalysed by cyclomaltodextrinase / maltogenic alpha-amylase / neopullulanase: Rmar_0286.
  Sucrose => D-Glucose + D-Fructose. Sucrose + H2O <=> D-Fructose + D-Glucose (R00801, EC 3.2.1.20). Catalysed by alpha-glucosidase: Rmar_0367, Rmar_1683, Rmar_0476.
  D-Fructose => D-Fructose 6-phosphate. ATP + D-Fructose <=> ADP + D-Fructose 6-phosphate (R00760, EC 2.7.1.4). Catalysed by fructokinase: Rmar_0111.
  beta-D-Glucoside => D-Glucose. beta-D-Glucoside + H2O <=> D-Glucose + ROH (R03527, EC 3.2.1.21). Catalysed by beta-glucosidase: Rmar_1080, Rmar_1081, Rmar_2069, Rmar_0536, Rmar_2616.

## Modules complete in this genome
  Glycogen biosynthesis, glucose-1P => glycogen/starch (M00854)
